UDP-alpha-D-glucuronate biosynthesis in Mangrovicoccus algicola

Class: Nucleotide-sugar biosynthesis. Proteins placed by automatic annotation (unreviewed entries).

Sub-pathway: UDP-alpha-D-glucuronate from UDP-alpha-D-glucose
Step 1 of 1: UDP-glucose 6-dehydrogenase (EC 1.1.1.22). Genes: ICN82_14955 (A0A8J6YZE1), ICN82_20190 (A0A8J7CXS2)
  UDP-alpha-D-glucose + 2 NAD(+) + H2O = UDP-alpha-D-glucuronate + 2 NADH + 3 H(+) [RHEA:23596]
